# Sulfur relay system - Python bivittatus (Burmese python)
KEGG pathway pbi04122
Organism: Python bivittatus (Burmese python) (Eukaryotes > Animals > Reptiles > Squamata)
Derived from the reference map by orthology, which does not show that the pathway is active here.
Class: Genetic Information Processing > Folding, sorting and degradation

Interactions and regulation (reference wiring, genes placed by orthology):
- NFS1 activates MPST/TST.
- MPST/TST activates MOCS3.
- CTU1 activates CTU2.
- NFS1 activates MOCS3.
- URM1 activates MOCS3.
- 103048154 [MOCS2B] binds MOCS3 and MOCS2.

Genes:
- MPST (103058666): 3-mercaptopyruvate sulfurtransferase [K01011; EC 2.8.1.1, 2.8.1.2]
- TST (103058907): thiosulfate sulfurtransferase [K01011; EC 2.8.1.1, 2.8.1.2]
- 103048154: molybdopterin synthase catalytic subunit-like [K03635; EC 2.8.1.12]
- NFS1 (103066871): cysteine desulfurase, mitochondrial [K04487; EC 2.8.1.7]
- MOCS3 (103067759): adenylyltransferase and sulfurtransferase MOCS3 [K11996; EC 2.7.7.80, 2.8.1.11]
- URM1 (103056328): ubiquitin-related modifier 1 [K12161]
- CTU1 (103049242): cytoplasmic tRNA 2-thiolation protein 1 [K14168; EC 2.7.7.-]
- CTU2 (103050806): cytoplasmic tRNA 2-thiolation protein 2 [K14169]
- MOCS2 (103048617): molybdopterin synthase sulfur carrier subunit [K21232]
